# Vitamin digestion and absorption - Apodemus sylvaticus (European woodmouse)
KEGG pathway asyl04977
Organism: Apodemus sylvaticus (European woodmouse) (Eukaryotes > Animals > Mammals > Rodents)
The steps and any description are KEGG's general ones. This genome's genes are matched to them by orthology.
Class: Organismal Systems > Digestive system

Vitamins are a diverse and chemically unrelated group of organic substances that share a common feature of being essential for normal health and well-being. They catalyze numerous biochemical reactions. Because humans and other mammals cannot synthesize these compounds (except for some synthesis of niacin), they must obtain them from exogenous sources via intestinal absorption. Vitamins are classified based on their solubility in water or fat. Most of the water-soluble vitamins are transported across the small intestinal membrane by carrier-mediated mechanisms, but vitamin B12, cobalamin, is transported by a receptor-mediated mechanism. Intestinal absorption of fat-soluble vitamins requires all of the processes needed for fat absorption. After digestion, these vitamins and the products of pancreatic hydrolysis of triglycerides (TG) are emulsified by bile salts to form mixed micelles which are taken up by intestinal enterocytes and incorporated into chylomicrons (CM). CM are then secreted into the lymphatic system, and finally moves into the plasma.

[Interactions and regulation (reference wiring, genes placed by orthology)]
* Cubn binds Amn.
* Cyanocobalamin/Methylcobalamin/Cobamide coenzyme binds the complex of Cblif + Cubn.
* Cblif binds Cyanocobalamin/Methylcobalamin/Cobamide coenzyme.
* Cblif dissociates from Cyanocobalamin/Methylcobalamin/Cobamide coenzyme.
* Cyanocobalamin/Methylcobalamin/Cobamide coenzyme binds Mmachc.
* Tcn2 binds Cyanocobalamin/Methylcobalamin/Cobamide coenzyme.
* Retinol binds Rbp2.

[Genes]
* Lrat (127683226): phosphatidylcholine-retinol O-acyltransferase [K00678; EC 2.3.1.135]
* Btd (127690589): biotinidase [K01435; EC 3.5.1.12]
* Abcc1 (127693460): ATP-binding cassette, subfamily C (CFTR/MRP), member 1 [K05665; EC 7.6.2.3]
* Abcd4 (127687121): ATP-binding cassette, subfamily D (ALD), member 4 [K05678; EC 7.6.2.8]
* Apoa1 (127689127): (RefSeq) apolipoprotein A-I [K08757]
* Apoa4 (127689126): apolipoprotein A-IV [K08760]
* Awat2 (127675342): diacylglycerol O-acyltransferase 2-like protein 4 [K11156; EC 2.3.1.75, 2.3.1.76]
* Scarb1 (127672620): (RefSeq) scavenger receptor class B member 1 [K13885]
* Pnlip (127685436): pancreatic triacylglycerol lipase [K14073; EC 3.1.1.3]
* Slc5a6 (127687536): solute carrier family 5 (sodium-dependent multivitamin transporter), member 6 [K14386]
* Apob (127686729): (RefSeq) apolipoprotein B-100 [K14462]
* 127681529: glutamate carboxypeptidase II (folate hydrolase 1) [K14592; EC 3.4.17.21]
* Slc19a1 (127669785): solute carrier family 19 (folate transporter), member 1 [K14609]
* Slc19a3 (127692859): solute carrier family 19 (thiamine transporter), member 2/3 [K14610]
* Slc19a2 (127697572): solute carrier family 19 (thiamine transporter), member 2/3 [K14610]
* Slc23a1 (127663821): solute carrier family 23 (nucleobase transporter), member 1 [K14611]
* 127678466: solute carrier family 23 (nucleobase transporter), member 1 [K14611]
* Slc46a1 (127694223): MFS transporter, PCFT/HCP family, solute carrier family 46 (folate transporter), member 1 [K14613]
* Cblif (127689673): gastric intrinsic factor [K14615]
* Cubn (127665088): (RefSeq) cubilin isoform X1 [K14616]
* Lmbrd1 (127692355): LMBR1 domain-containing protein 1 [K14617]
* Mmachc (127681135): cyanocobalamin reductase (cyanide-eliminating) / alkylcobalamin dealkylase [K14618; EC 1.16.1.6, 2.5.1.151]
* Tcn2 (127696126): transcobalamin-2 [K14619]
* Slc52a3 (127686054): riboflavin transporter 2 [K14620]
* 127687568: phospholipase B1, membrane-associated [K14621; EC 3.1.1.4, 3.1.1.5]
* Rbp2 (127689621): retinol binding protein 2 [K14622]
* Amn (127687833): (RefSeq) protein amnionless [K18259]
